Sulfur relay system - Facklamia hominis
KEGG pathway fhm04122
Organism: Facklamia hominis (Prokaryotes > Bacteria > Bacilli > Facklamia)
Derived from the reference map by orthology, which does not show that the pathway is active here.
Class: Genetic Information Processing > Folding, sorting and degradation

Interactions and regulation (reference wiring, genes placed by orthology)
* R0V13_04160 [iscS]/R0V13_05770 [iscS] activates R0V13_07905 [TST].
* R0V13_02935 [ynjE]/R0V13_06295 [ynjE]/R0V13_08385 [ynjE] is linked to R0V13_04160 [iscS]/R0V13_05770 [iscS] (relation type not given).

Genes
* R0V13_04160: cysteine desulfurase family protein [K04487; EC 2.8.1.7]
* R0V13_05770: cysteine desulfurase family protein [K04487; EC 2.8.1.7]
* R0V13_07905: sulfurtransferase [K01011; EC 2.8.1.1, 2.8.1.2]
* mnmA (R0V13_05760): tRNA 2-thiouridine(34) synthase MnmA [K00566; EC 2.8.1.13]
* R0V13_02935: rhodanese-like domain-containing protein [K21028; EC 2.8.1.11]
* R0V13_06295: rhodanese-like domain-containing protein [K21028; EC 2.8.1.11]
* R0V13_08385: rhodanese-like domain-containing protein [K21028; EC 2.8.1.11]
